Organism: Dyella psychrodurans. Proteins placed by automatic annotation (unreviewed entries).

Member: D-alanine--D-alanine ligase (EC 6.3.2.4). Genes: ddl (DWU99_06560, A0A370XAA8)
  2 D-alanine + ATP = D-alanyl-D-alanine + ADP + phosphate + H(+) [RHEA:11224]
Member: UDP-N-acetylmuramate dehydrogenase (EC 1.3.1.98). Genes: murB (DWU99_17840, A0A370WY25)
  UDP-N-acetyl-alpha-D-muramate + NADP(+) = UDP-N-acetyl-3-O-(1-carboxyvinyl)-alpha-D-glucosamine + NADPH + H(+) [RHEA:12248]
Member: UDP-N-acetylmuramoyl-L-alanine--D-glutamate ligase (EC 6.3.2.9); UDP-N-acetylmuramoyl-L-alanine--L-glutamate ligase (EC 6.3.2.53). Genes: murD2 (DWU99_07600, A0A370XAT2)
  UDP-N-acetyl-alpha-D-muramoyl-L-alanine + D-glutamate + ATP = UDP-N-acetyl-alpha-D-muramoyl-L-alanyl-D-glutamate + ADP + phosphate + H(+) [RHEA:16429]
  UDP-N-acetyl-alpha-D-muramoyl-L-alanine + L-glutamate + ATP = UDP-N-acetyl-alpha-D-muramoyl-L-alanyl-L-glutamate + ADP + phosphate + H(+) [RHEA:58816]
Member: UDP-N-acetylglucosamine 1-carboxyvinyltransferase (EC 2.5.1.7). Genes: murA (DWU99_13535, A0A370X1Z5)
  phosphoenolpyruvate + UDP-N-acetyl-alpha-D-glucosamine = UDP-N-acetyl-3-O-(1-carboxyvinyl)-alpha-D-glucosamine + phosphate [RHEA:18681]
Member: UDP-N-acetylmuramate--L-alanine ligase (EC 6.3.2.8). Genes: murC (DWU99_06555, A0A370X9U7)
  UDP-N-acetyl-alpha-D-muramate + L-alanine + ATP = UDP-N-acetyl-alpha-D-muramoyl-L-alanine + ADP + phosphate + H(+) [RHEA:23372]
Member: UDP-N-acetylmuramoyl-L-alanyl-D-glutamate--2,6-diaminopimelate ligase (EC 6.3.2.13). Genes: murE (DWU99_06530, A0A370X9U3)
  UDP-N-acetyl-alpha-D-muramoyl-L-alanyl-D-glutamate + meso-2,6-diaminopimelate + ATP = UDP-N-acetyl-alpha-D-muramoyl-L-alanyl-gamma-D-glutamyl-meso-2,6-diaminopimelate + ADP + phosphate + H(+) [RHEA:23676]
Member: peptidoglycan glycosyltransferase (EC 2.4.99.28). Genes: mrdB (DWU99_20465, A0A370WUX7), DWU99_14220 (A0A370X3C1), mtgA (DWU99_13010, A0A370X588), ftsW (DWU99_06545, A0A370XA99), mrcB (DWU99_07660, A0A370XBB7), pbpC (DWU99_03075, A0A370XCY9)
  [GlcNAc-(1->4)-Mur2Ac(oyl-L-Ala-gamma-D-Glu-L-Lys-D-Ala-D-Ala)](n)-di-trans,octa-cis-undecaprenyl diphosphate + beta-D-GlcNAc-(1->4)-Mur2Ac(oyl-L-Ala-gamma-D-Glu-L-Lys-D-Ala-D-Ala)-di-trans,octa-cis-undecaprenyl diphosphate = [GlcNAc-(1->4)-Mur2Ac(oyl-L-Ala-gamma-D-Glu-L-Lys-D-Ala-D-Ala)](n+1)-di-trans,octa-cis-undecaprenyl diphosphate + di-trans,octa-cis-undecaprenyl diphosphate + H(+) [RHEA:23708]
Member: UDP-N-acetylmuramoyl-tripeptide--D-alanyl-D-alanine ligase (EC 6.3.2.10). Genes: murF (DWU99_06535, A0A370XAF5)
  D-alanyl-D-alanine + UDP-N-acetyl-alpha-D-muramoyl-L-alanyl-gamma-D-glutamyl-meso-2,6-diaminopimelate + ATP = UDP-N-acetyl-alpha-D-muramoyl-L-alanyl-gamma-D-glutamyl-meso-2,6-diaminopimeloyl-D-alanyl-D-alanine + ADP + phosphate + H(+) [RHEA:28374]
Member: phospho-N-acetylmuramoyl-pentapeptide-transferase (EC 2.7.8.13). Genes: mraY (DWU99_06540, A0A370X9Y9)
  UDP-N-acetyl-alpha-D-muramoyl-L-alanyl-gamma-D-glutamyl-meso-2,6-diaminopimeloyl-D-alanyl-D-alanine + di-trans,octa-cis-undecaprenyl phosphate = di-trans,octa-cis-undecaprenyl diphospho-N-acetyl-alpha-D-muramoyl-L-alanyl-D-glutamyl-meso-2,6-diaminopimeloyl-D-alanyl-D-alanine + UMP [RHEA:28386]
Member: undecaprenyldiphospho-muramoylpentapeptide beta-N-acetylglucosaminyltransferase (EC 2.4.1.227). Genes: murG (DWU99_06550, A0A370X9Y6)
  di-trans,octa-cis-undecaprenyl diphospho-N-acetyl-alpha-D-muramoyl-L-alanyl-D-glutamyl-meso-2,6-diaminopimeloyl-D-alanyl-D-alanine + UDP-N-acetyl-alpha-D-glucosamine = di-trans,octa-cis-undecaprenyl diphospho-[N-acetyl-alpha-D-glucosaminyl-(1->4)]-N-acetyl-alpha-D-muramoyl-L-alanyl-D-glutamyl-meso-2,6-diaminopimeloyl-D-alanyl-D-alanine + UDP + H(+) [RHEA:31227]
Member: UDP-N-acetyl-alpha-D-muramoyl-L-alanyl-L-glutamate epimerase (EC 5.1.1.23). Genes: murL (DWU99_07595, A0A370XAF3)
  UDP-N-acetyl-alpha-D-muramoyl-L-alanyl-L-glutamate + ATP + H2O = UDP-N-acetyl-alpha-D-muramoyl-L-alanyl-D-glutamate + AMP + diphosphate + H(+) [RHEA:58812]
Other members. Genes: mrdA (DWU99_20460, A0A370WUE7), DWU99_20480 (A0A370WUF3), mviN (DWU99_17845, A0A370WY37), ftsI (DWU99_06525, A0A370X9S8), mviN (DWU99_04935, A0A370XEA8)

Pathway: peptidoglycan biosynthesis (cell wall biogenesis) in Dyella psychrodurans.
